Terpenoid backbone biosynthesis in unclassified Flavonifractor (metagenomic species pangenome msp_1323)
Subsystem of Gut microbiome atlas model msp_1323, a genome-scale metabolic model of unclassified Flavonifractor (metagenomic species pangenome msp_1323). It holds 7 reactions.
The model file names no subsystems; reactions are grouped by the subsystem or pathway that their identifiers have in BiGG, VMH, KEGG or MetaCyc, so a group may be only a fragment of its pathway.

1. (R)-Mevalonate:NAD+ oxidoreductase (CoA-acetylating) (rxn01500), EC 1.1.1.88
   2 NAD + CoA + Mevalonic acid ⇌ 2 NADH + 2 H+ + HMG-CoA  (cytosol)

2. ATP:(R)-5-phosphomevalonate phosphotransferase (rxn02322), EC 2.7.4.2
   ATP + 5-phosphomevalonate ⇌ ADP + 5-diphosphomevalonate  (cytosol)

3. ATP:(R)-5-diphosphomevalonate carboxy-lyase (dehydrating) (rxn00829), EC 4.1.1.33
   ATP + 5-diphosphomevalonate → ADP + Phosphate + CO2 + Isopentenyldiphosphate  (cytosol)

4. Isopentenyl-diphosphate delta3-delta2-isomerase (rxn00830), EC 5.3.3.2
   Isopentenyldiphosphate ⇌ DMAPP  (cytosol)

5. Dimethylallyl-diphosphate:isopentenyl-diphosphate (rxn01213), EC 2.5.1.1, 2.5.1.10, 2.5.1.29
   Isopentenyldiphosphate + DMAPP → PPi + Geranyldiphosphate  (cytosol)

6. Geranyl-diphosphate:isopentenyl-diphosphate geranyltrans-transferase (rxn01466), EC 2.5.1.1, 2.5.1.10, 2.5.1.29
   Isopentenyldiphosphate + Geranyldiphosphate → PPi + Farnesyldiphosphate  (cytosol)

7. decaprenyl synthase (rxn10785), EC 2.5.1.91
   7 Isopentenyldiphosphate + Farnesyldiphosphate → 7 PPi + all trans Decaprenyl diphosphate  (cytosol)